CTP biosynthesis via de novo pathway in Allotamlana fucoidanivorans

Class: Pyrimidine metabolism. Proteins placed by automatic annotation (unreviewed entries).

Sub-pathway: UDP from UMP (UMPK route)
Step 1 of 1: UMP kinase (EC 2.7.4.22). Genes: pyrH (FGF67_09715, A0A5C4SMD2)
  UMP + ATP = UDP + ADP [RHEA:24400]

Sub-pathway: CTP from UDP
Step 2 of 2: CTP synthase (glutamine hydrolyzing) (EC 6.3.4.2). Genes: pyrG (FGF67_11985, A0A5C4SJD9)
  UTP + L-glutamine + ATP + H2O = CTP + L-glutamate + ADP + phosphate + 2 H(+) [RHEA:26426]
  UTP + NH4(+) + ATP = CTP + ADP + phosphate + 2 H(+) [RHEA:16597]
  L-glutamine + H2O = L-glutamate + NH4(+) [RHEA:15889]
